Organism: Flagellimonas maritima. Proteins placed by automatic annotation (unreviewed entries).

Member: 3-deoxy-8-phosphooctulonate synthase (EC 2.5.1.55). Genes: kdsA (HME9304_00583, A0A2Z4LP78)
  D-arabinose 5-phosphate + phosphoenolpyruvate + H2O = 3-deoxy-alpha-D-manno-2-octulosonate-8-phosphate + phosphate [RHEA:14053]

Pathway: lipopolysaccharide biosynthesis (bacterial outer membrane biogenesis) in Flagellimonas maritima.
